Organism: Mus musculus
Source: Rat Genome Database disease ontology annotations
Evidence codes: ISO sequence orthology

Genes annotated directly (8):
- Ankrd11 (ankyrin repeat domain 11): ISO from ClinVar
- Cbs (cystathionine beta-synthase): ISO from ClinVar PMID:10363126
- Col4a2 (collagen, type IV, alpha 2): ISO from ClinVar PMID:22209247
- Col5a1 (collagen, type V, alpha 1): ISO from ClinVar PMID:25741868
- Col6a2 (collagen, type VI, alpha 2): ISO from ClinVar PMID:11381124
- Ltbp1 (latent transforming growth factor beta binding protein 1): ISO from ClinVar PMID:25741868
- Ryr1 (ryanodine receptor 1, skeletal muscle): ISO from ClinVar PMID:18813041
- Trpm3 (transient receptor potential cation channel, subfamily M, member 3): ISO from ClinVar PMID:25741868

Further genes annotated to more specific terms (103):
Usp9x Braf Cacna1a Lrp1 Ptpn11 Chrnb2 Slc35a2 Fbn2 Gabrg2 Pde6a Prmt9 Trim33 Trappc4 Gdf5 Nrxn3 Coasy Fra10ac1 Fas Spg11 Fa2h Col6a1 Adar Scn4a Smarcal1 Son
Adamts2 Med13l 1600014C10Rik Chmp2b Cacna1c Col12a1 Scaf1 Sall1 Colec11 Trpv4 Med12 Zc4h2 Ufsp2 Sptan1 Ogdhl Ubr5 Lama2 Bptf Acta2 Cldn5 Col3a1 Ifih1 Col9a3 Shank3 Zfp469
Dync1h1 Ptdss1 Hnrnpu Mfap5 Alpl Kmt2e Slc26a2 Flcn Lonp1 Eftud2 Zic2 Emc1 Vps13a Polr3b Afg2a Wdr44 Lztr1 Atp1a3 Cdk13 Sbds Puf60 Phip Mvk Pik3ca Zbtb47
Rpl13 Nthl1 Cit Tnxb Col2a1 Cyp11b2 Col11a1 Afg3l2 Snap25 Rhag Ctcf Tnfrsf13b Col1a1 Pycr1 Diaph1 Chd2 Dsp Ass1 Map2k2 Adnp Piezo2 Actl6a Masp1 Scn11a Nsd1
Map2k1 Fbn1 Mylk

Disease: Congenital Hip Dislocation
Congenital dislocation of the hip generally includes subluxation of the femoral head, acetabular dysplasia, and complete dislocation of the femoral head from the true acetabulum. This condition occurs in approximately 1 in 1000 live births and is more common in females than in males.
Identifier: DOID:9005560
Synonyms: CDH; congenital dislocation of hip; congenital dysplasia of the hip; congenital hip displacement; congenital hip dysplasia; congenital hip dysplasia, nonsyndromic
Parent terms: is a Musculoskeletal Abnormalities
Child terms with annotated genes: 3MC syndrome 2 (3); developmental dysplasia of the hip (100); CODAS syndrome (1); Beukes hip dysplasia (1)
